A KEGG organism pathway
Organism: Parabacteroides vesiculifaciens ASD2025
Derived from the reference map by orthology, which does not show that the pathway is active here.
Only part of this genome's gene assignments is listed here.

[Reactions]
- dTDP-glucose => dTDP-4-oxo-6-deoxy-D-glucose. dTDP-glucose <=> dTDP-4-oxo-6-deoxy-D-glucose + H2O (R06513, EC 4.2.1.46). Catalysed by dTDP-glucose 4,6-dehydratase: rfbB (ACPYIV_03360).

The pathway described above: Polyketide sugar unit biosynthesis - Parabacteroides vesiculifaciens ASD2025
KEGG pathway pves00523
Class: Metabolism > Metabolism of terpenoids and polyketides
